CTP biosynthesis via de novo pathway in Thermodesulfitimonas autotrophica

Class: Pyrimidine metabolism. Proteins placed by automatic annotation (unreviewed entries).

Sub-pathway: UDP from UMP (UMPK route)
Step 1 of 1: UMP kinase (EC 2.7.4.22). Genes: pyrH (EDD75_0518, A0A3N5BJ26)
  UMP + ATP = UDP + ADP [RHEA:24400]

Sub-pathway: CTP from UDP
Step 2 of 2: CTP synthase (glutamine hydrolyzing) (EC 6.3.4.2). Genes: pyrG (EDD75_1334, A0A3N5BG65)
  UTP + L-glutamine + ATP + H2O = CTP + L-glutamate + ADP + phosphate + 2 H(+) [RHEA:26426]
  L-glutamine + H2O = L-glutamate + NH4(+) [RHEA:15889]
  UTP + NH4(+) + ATP = CTP + ADP + phosphate + 2 H(+) [RHEA:16597]
